(R)-pantothenate biosynthesis in Sphingomonas sanxanigenens DSM 19645 = NX02

Class: Cofactor biosynthesis. Proteins placed by automatic annotation (unreviewed entries).

Sub-pathway: (R)-pantoate from 3-methyl-2-oxobutanoate
Step 1 of 2: 3-methyl-2-oxobutanoate hydroxymethyltransferase (EC 2.1.2.11). Genes: panB (NX02_26890, W0AK86)
  (6R)-5,10-methylene-5,6,7,8-tetrahydrofolate + 3-methyl-2-oxobutanoate + H2O = 2-dehydropantoate + (6S)-5,6,7,8-tetrahydrofolate [RHEA:11824]
Step 2 of 2: 2-dehydropantoate 2-reductase (EC 1.1.1.169). Genes: NX02_23490 (W0AJ36)
  (R)-pantoate + NADP(+) = 2-dehydropantoate + NADPH + H(+) [RHEA:16233]

Sub-pathway: (R)-pantothenate from (R)-pantoate and beta-alanine
Step 1 of 1: pantoate--beta-alanine ligase (AMP-forming) (EC 6.3.2.1). Genes: panC (NX02_23145, W0AKN5)
  (R)-pantoate + beta-alanine + ATP = (R)-pantothenate + AMP + diphosphate + H(+) [RHEA:10912]
